A KEGG organism pathway
Organism: Aestuarium zhoushanense (Prokaryotes > Bacteria > Alphaproteobacteria > Aestuarium)
Derived from the reference map by orthology, which does not show that the pathway is active here.

[Reactions]
  UDP-N-acetyl-alpha-D-glucosamine => UDP-N-acetyl-3-(1-carboxyvinyl)-D-glucosamine. Phosphoenolpyruvate + UDP-N-acetyl-alpha-D-glucosamine <=> UDP-N-acetyl-3-(1-carboxyvinyl)-D-glucosamine + Orthophosphate (R00660, EC 2.5.1.7). Catalysed by UDP-N-acetylglucosamine 1-carboxyvinyltransferase: B9057_01915.
  UDP-N-acetyl-3-(1-carboxyvinyl)-D-glucosamine => UDP-N-acetylmuramate. UDP-N-acetylmuramate + NAD+ <=> UDP-N-acetyl-3-(1-carboxyvinyl)-D-glucosamine + NADH + H+ (R03191, EC 1.3.1.98). Catalysed by UDP-N-acetylmuramate dehydrogenase: B9057_09205.
  UDP-N-acetylmuramate => UDP-N-acetylmuramoyl-L-alanine. ATP + UDP-N-acetylmuramate + L-Alanine <=> ADP + Orthophosphate + UDP-N-acetylmuramoyl-L-alanine (R03193, EC 6.3.2.8). Catalysed by UDP-N-acetylmuramate--alanine ligase: B9057_09215.
  UDP-N-acetylmuramoyl-L-alanine => UDP-N-acetylmuramoyl-L-alanyl-D-glutamate. ATP + UDP-N-acetylmuramoyl-L-alanine + D-Glutamate <=> ADP + Orthophosphate + UDP-N-acetylmuramoyl-L-alanyl-D-glutamate (R02783, EC 6.3.2.9). Catalysed by UDP-N-acetylmuramoylalanine--D-glutamate ligase: B9057_09235.
  UDP-N-acetylmuramoyl-L-alanyl-gamma-D-glutamyl-L-lysine + D-Alanyl-D-alanine => UDPMurNAc(oyl-L-Ala-D-gamma-Glu-L-Lys-D-Ala-D-Ala). ATP + UDP-N-acetylmuramoyl-L-alanyl-gamma-D-glutamyl-L-lysine + D-Alanyl-D-alanine <=> ADP + Orthophosphate + UDPMurNAc(oyl-L-Ala-D-gamma-Glu-L-Lys-D-Ala-D-Ala) (R04573, EC 6.3.2.10). Catalysed by UDP-N-acetylmuramoyl-tripeptide--D-alanyl-D-alanine ligase: B9057_09245.
  UDPMurNAc(oyl-L-Ala-D-gamma-Glu-L-Lys-D-Ala-D-Ala) + di-trans,poly-cis-Undecaprenyl phosphate => MurAc(oyl-L-Ala-D-gamma-Glu-L-Lys-D-Ala-D-Ala)-diphospho-undecaprenol. UDPMurNAc(oyl-L-Ala-D-gamma-Glu-L-Lys-D-Ala-D-Ala) + di-trans,poly-cis-Undecaprenyl phosphate <=> UMP + MurAc(oyl-L-Ala-D-gamma-Glu-L-Lys-D-Ala-D-Ala)-diphospho-undecaprenol (R05629, EC 2.7.8.13). Catalysed by phospho-N-acetylmuramoyl-pentapeptide-transferase: B9057_09240.
  MurAc(oyl-L-Ala-D-gamma-Glu-L-Lys-D-Ala-D-Ala)-diphospho-undecaprenol => Undecaprenyl-diphospho-N-acetylmuramoyl-(N-acetylglucosamine)-L-alanyl-gamma-D-glutamyl-L-lysyl-D-alanyl-D-alanine. MurAc(oyl-L-Ala-D-gamma-Glu-L-Lys-D-Ala-D-Ala)-diphospho-undecaprenol + UDP-N-acetyl-alpha-D-glucosamine <=> Undecaprenyl-diphospho-N-acetylmuramoyl-(N-acetylglucosamine)-L-alanyl-gamma-D-glutamyl-L-lysyl-D-alanyl-D-alanine + UDP (R05662, EC 2.4.1.227). Catalysed by UDP-N-acetylglucosamine--N-acetylmuramyl-(pentapeptide) pyrophosphoryl-undecaprenol N-acetylglucosamine transferase: B9057_09220.
  UDP-N-acetylmuramoyl-L-alanyl-D-glutamate => UDP-N-acetylmuramoyl-L-alanyl-gamma-D-glutamyl-meso-2,6-diaminopimelate. ATP + UDP-N-acetylmuramoyl-L-alanyl-D-glutamate + meso-2,6-Diaminoheptanedioate <=> ADP + Orthophosphate + UDP-N-acetylmuramoyl-L-alanyl-gamma-D-glutamyl-meso-2,6-diaminopimelate (R02788, EC 6.3.2.13). Catalysed by UDP-N-acetylmuramoyl-L-alanyl-D-glutamate--2,6-diaminopimelate ligase: B9057_09250.
  UDP-N-acetylmuramoyl-L-alanyl-gamma-D-glutamyl-meso-2,6-diaminopimelate + D-Alanyl-D-alanine => UDP-N-acetylmuramoyl-L-alanyl-D-glutamyl-6-carboxy-L-lysyl-D-alanyl-D-alanine. ATP + UDP-N-acetylmuramoyl-L-alanyl-gamma-D-glutamyl-meso-2,6-diaminopimelate + D-Alanyl-D-alanine <=> ADP + Orthophosphate + UDP-N-acetylmuramoyl-L-alanyl-D-glutamyl-6-carboxy-L-lysyl-D-alanyl-D-alanine (R04617, EC 6.3.2.10). Catalysed by UDP-N-acetylmuramoyl-tripeptide--D-alanyl-D-alanine ligase: B9057_09245.
  UDP-N-acetylmuramoyl-L-alanyl-D-glutamyl-6-carboxy-L-lysyl-D-alanyl-D-alanine + di-trans,poly-cis-Undecaprenyl phosphate => Undecaprenyl-diphospho-N-acetylmuramoyl-L-alanyl-D-glutamyl-meso-2,6-diaminopimeloyl-D-alanyl-D-alanine. UDP-N-acetylmuramoyl-L-alanyl-D-glutamyl-6-carboxy-L-lysyl-D-alanyl-D-alanine + di-trans,poly-cis-Undecaprenyl phosphate <=> UMP + Undecaprenyl-diphospho-N-acetylmuramoyl-L-alanyl-D-glutamyl-meso-2,6-diaminopimeloyl-D-alanyl-D-alanine (R05630, EC 2.7.8.13). Catalysed by phospho-N-acetylmuramoyl-pentapeptide-transferase: B9057_09240.
  Undecaprenyl-diphospho-N-acetylmuramoyl-L-alanyl-D-glutamyl-meso-2,6-diaminopimeloyl-D-alanyl-D-alanine => Undecaprenyl-diphospho-N-acetylmuramoyl-(N-acetylglucosamine)-L-alanyl-D-glutamyl-meso-2,6-diaminopimeloyl-D-alanyl-D-alanine. Undecaprenyl-diphospho-N-acetylmuramoyl-L-alanyl-D-glutamyl-meso-2,6-diaminopimeloyl-D-alanyl-D-alanine + UDP-N-acetyl-alpha-D-glucosamine <=> Undecaprenyl-diphospho-N-acetylmuramoyl-(N-acetylglucosamine)-L-alanyl-D-glutamyl-meso-2,6-diaminopimeloyl-D-alanyl-D-alanine + UDP (R05032, EC 2.4.1.227). Catalysed by UDP-N-acetylglucosamine--N-acetylmuramyl-(pentapeptide) pyrophosphoryl-undecaprenol N-acetylglucosamine transferase: B9057_09220.
  UDP-N-acetyl-3-(1-carboxyvinyl)-D-glucosamine => UDP-N-acetylmuramate. UDP-N-acetylmuramate + NADP+ <=> UDP-N-acetyl-3-(1-carboxyvinyl)-D-glucosamine + NADPH + H+ (R03192, EC 1.3.1.98). Catalysed by UDP-N-acetylmuramate dehydrogenase: B9057_09205.
  D-Alanine <=> D-Alanyl-D-alanine. ATP + 2 D-Alanine <=> ADP + Orthophosphate + D-Alanyl-D-alanine (R01150, EC 6.3.2.4). Catalysed by D-alanine-D-alanine ligase: B9057_09200.
  trans,trans-Farnesyl diphosphate => di-trans,poly-cis-Undecaprenyl diphosphate. trans,trans-Farnesyl diphosphate + 8 Isopentenyl diphosphate <=> di-trans,poly-cis-Undecaprenyl diphosphate + 8 Diphosphate (R06447, EC 2.5.1.31). Catalysed by undecaprenyl diphosphate synthase: B9057_06530.
  di-trans,poly-cis-Undecaprenyl diphosphate => di-trans,poly-cis-Undecaprenyl phosphate. di-trans,poly-cis-Undecaprenyl diphosphate + H2O <=> di-trans,poly-cis-Undecaprenyl phosphate + Orthophosphate (R05627, EC 3.6.1.27). Catalysed by undecaprenyl-diphosphatase: B9057_13480; undecaprenyl-diphosphatase: B9057_14230.

[Other genes on the map]
  B9057_13455: monofunctional biosynthetic peptidoglycan transglycosylase [K03814; EC 2.4.99.28]
  B9057_08530: penicillin-binding protein [K05366; EC 2.4.99.28, 3.4.16.4]
  B9057_02680: penicillin-binding protein 2 [K05515; EC 3.4.16.4]
  B9057_09255: cell division protein FtsI [K03587; EC 3.4.16.4]
  B9057_03770: D-alanyl-D-alanine carboxypeptidase [K07258; EC 3.4.16.4]
  B9057_01345: D-alanyl-D-alanine carboxypeptidase/D-alanyl-D-alanine-endopeptidase [K07259; EC 3.4.16.4, 3.4.21.-]

[Compounds on the reference map, across all species]
UDP-N-acetyl-alpha-D-glucosamine; D-Alanine; trans,trans-Farnesyl diphosphate; UDP-N-acetylmuramoyl-L-alanyl-D-glutamate; D-Alanyl-D-alanine; UDP-N-acetylmuramate; UDP-N-acetylmuramoyl-L-alanine; di-trans,poly-cis-Undecaprenyl diphosphate; UDP-N-acetyl-3-(1-carboxyvinyl)-D-glucosamine; UDPMurNAc(oyl-L-Ala-D-gamma-Glu-L-Lys-D-Ala-D-Ala); MurAc(oyl-L-Ala-D-gamma-Glu-L-Lys-D-Ala-D-Ala)-diphospho-undecaprenol; UDP-N-acetylmuramoyl-L-alanyl-gamma-D-glutamyl-meso-2,6-diaminopimelate; UDP-N-acetylmuramoyl-L-alanyl-D-glutamyl-6-carboxy-L-lysyl-D-alanyl-D-alanine; UDP-N-acetylmuramoyl-L-alanyl-gamma-D-glutamyl-L-lysine; Undecaprenyl-diphospho-N-acetylmuramoyl-(N-acetylglucosamine)-L-alanyl-gamma-D-glutamyl-L-lysyl-D-alanyl-D-alanine; Undecaprenyl-diphospho-N-acetylmuramoyl-(N-acetylglucosamine)-L-alanyl-D-isoglutaminyl-L-lysyl-D-alanyl-D-alanine; Undecaprenyl-diphospho-N-acetylmuramoyl-(N-acetylglucosamine)-L-alanyl-D-isoglutaminyl-L-lysyl-(glycyl)5-D-alanyl-D-alanine; Crosslinked peptidoglycan; Undecaprenyl-diphospho-N-acetylmuramoyl-L-alanyl-D-glutamyl-meso-2,6-diaminopimeloyl-D-alanyl-D-alanine; Undecaprenyl-diphospho-N-acetylmuramoyl-(N-acetylglucosamine)-L-alanyl-D-glutamyl-meso-2,6-diaminopimeloyl-D-alanyl-D-alanine; Undecaprenyl-diphospho-N-acetylmuramoyl-(N-acetylglucosamine)-L-alanyl-D-isoglutaminyl-L-lysyl-(glycyl)-D-alanyl-D-alanine; Undecaprenyl-diphospho-N-acetylmuramoyl-(N-acetylglucosamine)-L-alanyl-D-isoglutaminyl-L-lysyl-(glycyl)3-D-alanyl-D-alanine; Undecaprenyl-diphospho-N-acetylmuramoyl-(N-acetylglucosamine)-L-alanyl-gamma-D-glutamyl-L-lysyl-(L-alanyl-L-alanyl)-D-alanyl-D-alanine; Undecaprenyl-diphospho-N-acetylmuramoyl-(N-acetylglucosamine)-L-alanyl-gamma-D-glutamyl-L-lysyl-(L-alanyl)-D-alanyl-D-alanine; di-trans,poly-cis-Undecaprenyl phosphate; di-trans,poly-cis-Undecaprenol; UDP-N-acetyl-alpha-D-muramoyl-L-alanyl-L-glutamate

This pathway is Peptidoglycan biosynthesis - Aestuarium zhoushanense.
KEGG pathway rbz00550
Class: Metabolism > Glycan biosynthesis and metabolism

Peptidoglycan is a macromolecule made of long aminosugar strands cross-linked by short peptides. It forms the cell wall in bacteria surrounding the cytoplasmic membrane. The glycan strands are typically comprised of repeating N-acetylglucosamine (GlcNAc) and N-acetylmuramic acid (MurNAc) disaccharides. Each MurNAc is linked to a peptide of three to five amino acid residues. Disaccharide subunits are first assembled on the cytoplasmic side of the bacterial membrane on a polyisoprenoid anchor (lipid I and II). Polymerization of disaccharide subunits by transglycosylases and cross-linking of glycan strands by transpeptidases occur on the other side of the membrane. Bacterial cell wall biosynthesis inhibitors form a major class of antibiotics.

[Related pathways]
  D-Amino acid metabolism; Amino sugar and nucleotide sugar metabolism; Terpenoid backbone biosynthesis
